Organism: Mus musculus (translated from human by orthology)

Regulation collected from pathway and interaction resources:
Ar (Androgen receptor) regulates transcription of [this gene product] [HTRIdb; PMID 20610535]
Foxp3 (Forkhead box protein P3) regulates transcription of [this gene product] [HTRIdb; PMID 20554955]

Target: Atp6v1g3
Identifier: Q8BMC1
Protein name: V-type proton ATPase subunit G 3